Organism: Micromonospora olivasterospora. Proteins placed by automatic annotation (unreviewed entries).

Sub-pathway: S-adenosyl-L-methionine from L-methionine
Step 1 of 1: methionine adenosyltransferase (EC 2.5.1.6). Genes: metK (JD77_06244, A0A562IKJ5)
  L-methionine + ATP + H2O = S-adenosyl-L-methionine + phosphate + diphosphate [RHEA:21080]

Pathway: S-adenosyl-L-methionine biosynthesis (amino-acid biosynthesis) in Micromonospora olivasterospora.
